RNA processing > RNA modification > tRNA maturation > KEOPS/EKC threonylcarbamoyl-AMP synthase complex > component BUD32
Physcomitrium patens, MapMan bin assignment (MapMan store resource 542)

Identifier: 16.2.4.2.2
Parent bin: RNA processing > RNA modification > tRNA maturation > KEOPS/EKC threonylcarbamoyl-AMP synthase complex

Genes assigned to this bin (1):
- pp3c15_20330v3.1
